Nitrogen metabolism - Butyricimonas faecihominis
KEGG pathway bfh00910
Organism: Butyricimonas faecihominis (Prokaryotes > Bacteria > Bacteroidota > Butyricimonas)
Derived from the reference map by orthology, which does not show that the pathway is active here.
Class: Metabolism > Energy metabolism

Reactions
* Carbamoyl phosphate => Carbamate. ATP + Carbamate <=> ADP + Carbamoyl phosphate (R01395, EC 2.7.2.2). Catalysed by carbamate kinase: F1611_11475.
* Ammonia => L-Glutamine. ATP + L-Glutamate + Ammonia <=> ADP + Orthophosphate + L-Glutamine (R00253, EC 6.3.1.2). Catalysed by glutamine synthetase: F1611_03975, F1611_11930.
* L-Glutamate <=> Ammonia. L-Glutamate + NADP+ + H2O <=> 2-Oxoglutarate + Ammonia + NADPH + H+ (R00248, EC 1.4.1.4). Catalysed by glutamate dehydrogenase (NADP+): F1611_18205.
* Hydroxylamine => Ammonia. Ammonia + NAD+ + H2O <=> Hydroxylamine + NADH + H+ (R00143, EC 1.7.99.1). Catalysed by hydroxylamine reductase: hcp (F1611_02565).
* 2-Nitropropane => Nitrite. Ethylnitronate + Oxygen + Reduced FMN <=> Acetaldehyde + Nitrite + FMN + H2O (R00025, EC 1.13.12.16). Catalysed by nitronate monooxygenase: F1611_04490.

Other genes on the map
* F1611_09225: bifunctional dihydroorotate dehydrogenase
